Organism: Panicum hallii
Source: MapMan bin assignment (PLAZA 5.0)

Genes assigned to this bin (1):
- Pahal.3G152200

MapMan bin: RNA processing > pre-mRNA splicing > U6-associated LSm accessory ribonucleoprotein complex > component LSm8
Identifier: 16.2.3.8
Parent bin: RNA processing > pre-mRNA splicing > U6-associated LSm accessory ribonucleoprotein complex
